MapMan bin: Protein biosynthesis > ribosome biogenesis > small ribosomal subunit (SSU)
Species: Saccharum spontaneum
Database: MapMan bin assignment (PLAZA 5.0)
Identifier: 17.1.3
Parent bin: Protein biosynthesis > ribosome biogenesis
Child terms with annotated genes: Protein biosynthesis > ribosome biogenesis > small ribosomal subunit (SSU) > SSU proteome (229); Protein biosynthesis > ribosome biogenesis > small ribosomal subunit (SSU) > SSU processome (92)

Protein biosynthesis > ribosome biogenesis > small ribosomal subunit (SSU) > SSU proteome (229):
Sspon.02G0034270-1P, Sspon.03G0033970-2C, Sspon.07G0010540-1A, Sspon.07G0006000-2B, Sspon.05G0002580-1A, Sspon.02G0022460-1P, Sspon.02G0003020-1T, Sspon.07G0002670-2B, Sspon.03G0007440-2B, Sspon.02G0022200-1A, Sspon.03G0007440-1A, Sspon.07G0010540-2B, Sspon.02G0027260-1T, Sspon.03G0003280-1P, Sspon.01G0005520-2D, Sspon.01G0016990-1A, Sspon.07G0010170-2B, Sspon.06G0004380-3C, Sspon.01G0048240-2D, Sspon.08G0020480-1B, Sspon.07G0001500-2B, Sspon.01G0005520-1P, Sspon.02G0022460-2B, Sspon.08G0016200-3D, Sspon.03G0004420-1A,
Sspon.02G0054900-2D, Sspon.06G0010630-1A, Sspon.03G0017970-2B, Sspon.04G0014780-2B, Sspon.01G0010940-1A, Sspon.02G0034820-2D, Sspon.02G0043560-1B, Sspon.06G0004380-1A, Sspon.04G0001250-1P, Sspon.07G0002670-2P, Sspon.04G0012270-1A, Sspon.01G0040300-1P, Sspon.07G0029580-2C, Sspon.01G0004560-2B, Sspon.06G0010630-4D, Sspon.02G0034270-2P, Sspon.03G0003280-4D, Sspon.04G0003910-4D, Sspon.02G0047040-1C, Sspon.07G0029580-1P, Sspon.08G0003560-4D, Sspon.01G0016990-2C, Sspon.06G0004380-2B, Sspon.05G0031410-1C, Sspon.07G0010540-1P,
Sspon.02G0042000-1B, Sspon.01G0025590-2B, Sspon.04G0014780-4D, Sspon.02G0033850-1B, Sspon.04G0012270-3D, Sspon.06G0017470-3C, Sspon.02G0003020-1A, Sspon.02G0022460-2P, Sspon.05G0011390-1A, Sspon.01G0037240-3D, Sspon.07G0000850-1A, Sspon.01G0052750-1C, Sspon.08G0012290-2D, Sspon.02G0022200-2B, Sspon.01G0040300-1B, Sspon.01G0040460-1B, Sspon.01G0048160-3P, Sspon.08G0020480-2C, Sspon.06G0013710-1A, Sspon.02G0033850-2C, Sspon.01G0047190-2C, Sspon.07G0005730-4D, Sspon.03G0003280-2P, Sspon.07G0001500-1A, Sspon.01G0037240-1B,
Sspon.08G0016200-2B, Sspon.07G0010170-1A, Sspon.02G0043770-2D, Sspon.07G0010540-3C, Sspon.01G0052460-1C, Sspon.01G0005520-1A, Sspon.01G0040460-2C, Sspon.07G0028580-3D, Sspon.02G0034270-2C, Sspon.01G0048640-2C, Sspon.01G0025590-3C, Sspon.01G0004560-1A, Sspon.05G0026730-1B, Sspon.02G0022460-1A, Sspon.01G0009630-1P, Sspon.03G0003280-3P, Sspon.03G0003280-3C, Sspon.06G0017470-2B, Sspon.01G0040300-2D, Sspon.07G0029580-1B, Sspon.01G0056770-1C, Sspon.01G0009630-2D, Sspon.01G0037240-2C, Sspon.01G0048570-1P, Sspon.02G0034090-2C,
Sspon.08G0012290-1A, Sspon.04G0012270-2C, Sspon.01G0048160-2P, Sspon.02G0034820-1B, Sspon.02G0027260-1P, Sspon.08G0020480-3D, Sspon.02G0027260-1A, Sspon.04G0001250-2P, Sspon.02G0003020-3C, Sspon.02G0042000-2D, Sspon.07G0002670-1P, Sspon.02G0022460-3P, Sspon.01G0032260-2B, Sspon.01G0004560-1P, Sspon.06G0032650-2D, Sspon.07G0007540-2B, Sspon.08G0023090-2D, Sspon.01G0048570-1B, Sspon.01G0048570-2D, Sspon.07G0000790-2C, Sspon.02G0027210-2C, Sspon.01G0037240-1P, Sspon.07G0005730-2B, Sspon.02G0027260-3C, Sspon.02G0027260-4D,
Sspon.01G0016990-1T, Sspon.03G0003280-2B, Sspon.04G0014780-3C, Sspon.02G0034090-1P, Sspon.02G0043560-2D, Sspon.03G0033970-1B, Sspon.01G0048240-1P, Sspon.01G0006740-2D, Sspon.01G0006740-1A, Sspon.08G0020480-1P, Sspon.02G0022200-4D, Sspon.04G0010770-2B, Sspon.04G0003910-2B, Sspon.07G0002670-1A, Sspon.02G0022460-4D, Sspon.01G0017090-2C, Sspon.06G0004380-4D, Sspon.03G0017970-3C, Sspon.07G0006500-1A, Sspon.01G0029000-2D, Sspon.06G0013710-4D, Sspon.01G0010940-2B, Sspon.01G0001930-1A, Sspon.01G0048160-2D, Sspon.05G0007620-1A,
Sspon.03G0017970-1A, Sspon.03G0007440-3D, Sspon.06G0010630-2B, Sspon.01G0047190-1B, Sspon.06G0017470-1A, Sspon.07G0000850-3D, Sspon.08G0025980-2D, Sspon.05G0002580-2D, Sspon.01G0020080-1A, Sspon.07G0029580-3D, Sspon.01G0044090-1B, Sspon.01G0025590-1A, Sspon.04G0010770-1A, Sspon.04G0003910-1A, Sspon.01G0001930-3D, Sspon.07G0005730-1A, Sspon.08G0003560-2B, Sspon.01G0032270-1A, Sspon.04G0010770-4D, Sspon.03G0003280-1A, Sspon.04G0014780-1A, Sspon.01G0016990-3D, Sspon.05G0026730-1P, Sspon.07G0010540-4D, Sspon.01G0009630-1A,
Sspon.01G0048160-1P, Sspon.01G0004560-3C, Sspon.04G0010770-3C, Sspon.04G0001250-2B, Sspon.02G0034270-1B, Sspon.01G0047190-3D, Sspon.03G0030530-2D, Sspon.04G0001250-1A, Sspon.07G0007540-3C, Sspon.08G0003570-3C, Sspon.06G0013710-2B, Sspon.02G0043770-1B, Sspon.02G0027260-2B, Sspon.01G0009630-2P, Sspon.01G0048640-1B, Sspon.04G0014780-1P, Sspon.04G0001250-4D, Sspon.07G0002670-3C, Sspon.08G0016200-1A, Sspon.01G0029000-1A, Sspon.02G0054900-1C, Sspon.03G0017970-4D, Sspon.07G0010170-3D, Sspon.07G0028580-1B, Sspon.06G0004380-1P,
Sspon.01G0048240-1B, Sspon.02G0022460-3C, Sspon.01G0050940-1C, Sspon.04G0003910-3C, Sspon.07G0001500-3D, Sspon.07G0002670-3P, Sspon.01G0040460-3D, Sspon.06G0010630-3C, Sspon.05G0011390-2D, Sspon.01G0050940-2D, Sspon.02G0027210-1A, Sspon.08G0023090-1B, Sspon.01G0032270-3D, Sspon.07G0005730-3C, Sspon.07G0007540-1A, Sspon.01G0052460-2D, Sspon.01G0001930-1T, Sspon.08G0003560-3C, Sspon.07G0028580-2C, Sspon.01G0048570-2P, Sspon.07G0000850-2B, Sspon.03G0004420-2C, Sspon.05G0030370-1B, Sspon.01G0048160-1B, Sspon.01G0052750-2D,
Sspon.02G0022200-3C, Sspon.08G0003560-1A, Sspon.02G0003020-2P, Sspon.04G0001250-3C

Protein biosynthesis > ribosome biogenesis > small ribosomal subunit (SSU) > SSU processome (92):
Sspon.01G0009410-1A, Sspon.01G0009410-2B, Sspon.01G0009410-3D, Sspon.01G0024120-1A, Sspon.01G0024120-2B, Sspon.01G0024120-3C, Sspon.01G0033340-1A, Sspon.01G0033340-1P, Sspon.01G0034980-1B, Sspon.01G0034980-1P, Sspon.01G0039770-1B, Sspon.01G0039770-1P, Sspon.01G0039770-2C, Sspon.01G0039770-3D, Sspon.01G0046690-1B, Sspon.01G0046690-1P, Sspon.01G0046690-2D, Sspon.01G0054370-1C, Sspon.01G0055640-1C, Sspon.01G0055640-2D, Sspon.02G0002760-1A, Sspon.02G0002760-2C, Sspon.02G0002780-1A, Sspon.02G0002780-2B, Sspon.02G0002860-1A,
Sspon.02G0002860-2C, Sspon.02G0020160-1A, Sspon.02G0020160-2B, Sspon.02G0020160-3C, Sspon.02G0020160-4D, Sspon.02G0026160-1A, Sspon.02G0026160-2B, Sspon.02G0026160-3C, Sspon.02G0026160-4D, Sspon.02G0026810-1A, Sspon.02G0026810-2B, Sspon.02G0033580-1B, Sspon.02G0033580-2C, Sspon.02G0052800-1C, Sspon.02G0058940-1D, Sspon.03G0001650-1T, Sspon.03G0001650-2B, Sspon.03G0001650-4D, Sspon.03G0021220-1A, Sspon.03G0021220-2B, Sspon.03G0021220-2P, Sspon.03G0021220-3D, Sspon.03G0021250-2D, Sspon.03G0025180-1A, Sspon.03G0025180-2C,
Sspon.03G0025180-3D, Sspon.03G0030450-1B, Sspon.03G0030450-2C, Sspon.03G0036080-1B, Sspon.03G0036080-2D, Sspon.03G0040190-1C, Sspon.03G0040190-1P, Sspon.04G0004340-4D, Sspon.04G0004370-1A, Sspon.04G0004370-2D, Sspon.04G0011480-1A, Sspon.04G0011480-1P, Sspon.04G0011480-2B, Sspon.04G0011480-3C, Sspon.04G0011480-4D, Sspon.05G0000610-1A, Sspon.05G0000610-2D, Sspon.05G0000620-1A, Sspon.05G0001790-1A, Sspon.05G0003900-1A, Sspon.05G0004280-1A, Sspon.05G0004280-2B, Sspon.05G0023350-1B, Sspon.05G0023350-2D, Sspon.05G0036830-1D,
Sspon.06G0023710-1B, Sspon.07G0013400-1A, Sspon.07G0013400-2B, Sspon.07G0019130-1A, Sspon.07G0019130-2B, Sspon.08G0001540-1A, Sspon.08G0001540-1P, Sspon.08G0001540-2B, Sspon.08G0001540-3C, Sspon.08G0001540-4D, Sspon.08G0002500-2B, Sspon.08G0002500-3C, Sspon.08G0005020-1A, Sspon.08G0010860-1A, Sspon.08G0010860-2B, Sspon.08G0010860-3C, Sspon.08G0019420-1B
